Organism: Parabacteroides johnsonii DSM 18315
Category: Metabolite Pathway / Metabolic
Propagated by homology from SMP0000967

Summary:
The colonic acid building blocks biosynthesis starts with a Beta-D-Glucose undergoing a transport reaction mediated by a glucose PTS permease. The permease phosphorylates the Beta-D-Glucose, producing a Beta-D-Glucose 6-phosphate. This compound can either change to an Alpha-D-Glucose 6-phosphate spontaneously or into a fructose 6-phosphate through a glucose-6-phosphate isomerase. The latter compound can also be present in E.coli through the interaction of D-fructose and a mannose PTS permease which phosphorylate the D-fructose. Fructose 6-phosphate interacts in a reversible reaction with mannose-6-phosphate isomerase in order to produce a Alpha-D-mannose 6-phosphate. This compound can also be present in E.coli through the interaction of Alpha-D-mannose and a mannose PTS permease which phosphorylates the alpha-D-mannose. Alpha-D-mannose 6-phosphate interacts in a reversible reaction with a phosphomannomutase to produce a alpha-D-mannose 1-phosphate. This compound in turn with a hydrogen ion and gtp undergoes a reaction with a mannose-1-phosphate guanylyltransferase, releasing a pyrophosphate and producing a guanosine diphosphate mannose. Guanosine diphosphate mannose interacts with gdp-mannose 4,6-dehydratase releasing a water, and gdp-4-dehydro-6-deoxy-D-mannose. This compound in turn with hydrogen ion and NADPH interact with GDP-L-fucose synthase releasing NADP and producing a GDP-L-fucose. The Alpha-D-Glucose 6-phosphate interacts in a reversible reaction with phosphoglucomutase-1 to produce a alpha-D-glucose 1-phosphate. This in turn with UTP and hydrogen ion interact with UTP--glucose-1-phosphate uridyleltransferase releasing a pyrophosphate and UDP-glucose. UDP-glucose can either interact with galactose-1-phosphate uridylyltransferase to produce a UDP-galactose or in turn with NAD and water interact with UDP-glucose 6-dehydrogenase releasing a NADH and a hydrogen ion and producing a UDP-glucuronate. GDP-L-fucose, UDP-glucose, UDP-galactose and UDP-glucuronate are sugars that need to be activated in the form of nucleotide sugar prior to their assembly into colanic acid, also known as M antigen. Colanic acid is an extracellular polysaccharide which has been linked to a cluster of 19 genes(wca).

Proteins:
GDP-mannose 4,6-dehydratase; GDP-L-fucose synthase; Glucose-1-phosphate thymidylyltransferase; Glucose-6-phosphate isomerase; Ribosomal RNA small subunit methyltransferase A; Pgi

Genes in the diagram:
PRABACTJOHN_01141, PRABACTJOHN_00315, gmd, fcl, PRABACTJOHN_03461, rfbA, PRABACTJOHN_02043, PRABACTJOHN_03217, pgi, PRABACTJOHN_02618, rsmA, PRABACTJOHN_03884, PRABACTJOHN_00678, PRABACTJOHN_01508, PRABACTJOHN_01963, agcS, PRABACTJOHN_02825

Compounds and other labels in the diagram:
Amino acid; D-Fructose; Fructose 6-phosphate; GDP-4-Dehydro-6-deoxy-D-mannose; GDP-L-fucose; Glucose 6-phosphate; Guanosine diphosphate mannose; Guanosine triphosphate; Hydrogen Ion; NAD; NADH; NADP; NADPH; Phosphate; Protein; Pyrophosphate; Ribosomal RNA small subunit methyltransferase A; Uridine diphosphategalactose; Uridine diphosphate glucose; Uridine diphosphate glucuronic acid; Uridine triphosphate; Water; α-D-glucose-1-phosphate; α-D-mannose; α-D-mannose 1-phosphate; α-D-Mannose 6-phosphate; β-D-Glucose; β-D-Glucose 6-phosphate

Reactions among these elements:
1. GDP-L-fucose + NADP <=> GDP-4-Dehydro-6-deoxy-D-mannose + NADPH; enzyme: GDP-L-fucose synthase
2. Guanosine diphosphate mannose => Water + GDP-4-Dehydro-6-deoxy-D-mannose; enzyme: GDP-mannose 4,6-dehydratase
3. β-D-Glucose 6-phosphate <=> Glucose 6-phosphate; enzyme: Glucose-6-phosphate isomerase, glucose-6-phosphate isomerase
4. β-D-Glucose 6-phosphate <=> Fructose 6-phosphate; enzyme: Glucose-6-phosphate isomerase
5. Fructose 6-phosphate <=> Glucose 6-phosphate; enzyme: Glucose-6-phosphate isomerase

Pathway: Colanic Acid Building Blocks Biosynthesis (SMP0447197, PW463949)